Clusters of the STRING functional association network
Organism: Nematostella vectensis
Each line gives the genes, then the name.

v1g197466, v1g239118, v1g239897, v1g239898, v1g244010, v1g125383 -> Cadherin, and Negative regulation of cell projection organization
v1g87929, v1g91648, v1g25584, v1g24490, v1g243040, v1g110347, v1g70250, v1g20971, v1g118913, v1g40605, v1g40082, v1g124570, v1g214866, v1g125574, v1g41182, v1g129882, v1g129879, v1g219496, v1g219500, v1g220674, v1g221587, v1g146118, v1g153449, v1g48709 -> Cadherin repeats., and GPCR, family 2, secretin-like, conserved site
v1g87929, v1g91648, v1g25584, v1g24490, v1g70250, v1g20971, v1g118913, v1g40605, v1g40082, v1g124570, v1g125574, v1g41182, v1g129882, v1g146118, v1g153449, v1g48709 -> Cadherin conserved site, and GPCR, family 2, secretin-like, conserved site
v1g25584, v1g24490, v1g40605, v1g124570, v1g125574, v1g41182, v1g129882, v1g146118, v1g153449, v1g48709 -> Cadherin conserved site, and GPCR proteolysis site, GPS, motif
v1g125574, v1g41182, v1g129882, v1g146118, v1g153449 -> GPCR proteolysis site, GPS, motif , and Cadherin conserved site
v1g25584, v1g24490, v1g40605, v1g124570, v1g48709 -> GPCR, family 2, secretin-like, conserved site, and Cadherin conserved site
v1g243040, v1g110347, v1g129879, v1g219496, v1g219500, v1g221587 -> Cadherin domain, and Cadherin conserved site
v1g238059, v1g162356, v1g240865, v1g96791, v1g102827, v1g174672 -> Mixed, incl. Histone H3-K79 methylation, and Dilute domain
v1g227937, v1g238641, v1g239679, v1g89529, v1g56821, v1g91041, v1g31464, v1g34098, v1g201944, v1g96774, v1g96736, v1g98014, v1g99167, v1g242003, v1g102872, v1g185593, v1g52838, v1g108927, v1g67148, v1g210694, v1g114697, v1g116689, v1g117044, v1g21743, v1g213159, v1g122783, v1g246347, v1g126140, v1g192133, v1g127187, v1g18675, v1g127202, v1g134742, v1g138673, v1g2043, v1g16015, v1g141560, v1g222388, v1g146135, v1g147113, v1g148395, v1g148827, v1g223469, v1g149914, v1g4597, v1g151639, v1g152131, v1g152143, v1g6703, v1g154492, v1g225510, v1g155465, v1g225923, v1g225928 -> Mixed, incl. Mucin type O-glycan biosynthesis, and Cadherin-like
v1g238641, v1g239679, v1g56821, v1g34098, v1g201944, v1g96774, v1g98014, v1g99167, v1g242003, v1g102872, v1g185593, v1g52838, v1g108927, v1g67148, v1g114697, v1g117044, v1g213159, v1g246347, v1g126140, v1g127187, v1g18675, v1g127202, v1g134742, v1g2043, v1g16015, v1g222388, v1g146135, v1g147113, v1g148395, v1g148827, v1g223469, v1g4597, v1g151639, v1g152131, v1g152143, v1g6703, v1g154492, v1g225510, v1g155465, v1g225923, v1g225928 -> Mixed, incl. Cadherin-like, and Cell-substrate junction assembly
v1g238641, v1g239679, v1g56821, v1g201944, v1g96774, v1g98014, v1g99167, v1g242003, v1g185593, v1g52838, v1g108927, v1g67148, v1g117044, v1g246347, v1g126140, v1g127187, v1g18675, v1g127202, v1g134742, v1g2043, v1g16015, v1g222388, v1g146135, v1g147113, v1g148395, v1g148827, v1g223469, v1g4597, v1g151639, v1g152131, v1g152143, v1g6703, v1g154492, v1g225510, v1g225923, v1g225928 -> Mixed, incl. Cadherin-like, and Cell-substrate junction assembly
v1g238641, v1g239679, v1g56821, v1g201944, v1g96774, v1g98014, v1g242003, v1g185593, v1g52838, v1g67148, v1g246347, v1g126140, v1g127187, v1g18675, v1g134742, v1g2043, v1g16015, v1g222388, v1g146135, v1g147113, v1g148395, v1g148827, v1g223469, v1g4597, v1g151639, v1g152131, v1g152143, v1g6703, v1g154492, v1g225923, v1g225928 -> Mixed, incl. Cadherin domain, and Cell-substrate junction assembly
v1g238641, v1g56821, v1g96774, v1g98014, v1g185593, v1g52838, v1g67148, v1g126140, v1g127187, v1g18675, v1g134742, v1g2043, v1g146135, v1g148395, v1g148827, v1g223469, v1g4597, v1g152131, v1g6703, v1g154492, v1g225923, v1g225928 -> Mixed, incl. Cadherin domain, and Cell-substrate junction assembly
v1g238641, v1g56821, v1g96774, v1g98014, v1g185593, v1g67148, v1g126140, v1g18675, v1g134742, v1g148395, v1g223469, v1g152131, v1g6703, v1g154492, v1g225923, v1g225928 -> Mixed, incl. Cadherin domain, and Cell-substrate junction assembly
v1g56821, v1g96774, v1g185593, v1g67148, v1g126140, v1g134742, v1g148395, v1g152131, v1g154492, v1g225923, v1g225928 -> Mixed, incl. Cadherin domain, and Rabphilin/Doc2/Noc2
v1g67148, v1g126140, v1g134742, v1g152131, v1g225923, v1g225928 -> Mixed, incl. Cadherin domain, and Laminin EGF domain
v1g246347, v1g16015, v1g147113, v1g151639, v1g152143 -> Mixed, incl. FERM central domain, and Phosphatidylinositol 3-kinase binding
v1g34098, v1g102872, v1g114697, v1g213159, v1g155465 -> Cell-substrate junction assembly, and FERM conserved site
v1g227937, v1g89529, v1g91041, v1g31464, v1g210694, v1g116689, v1g21743, v1g192133, v1g138673, v1g141560 -> Mucin type O-glycan biosynthesis
v1g79267, v1g233881, v1g177328, v1g233916, v1g178049, v1g178050, v1g178640, v1g198560, v1g199217, v1g86916, v1g179966, v1g180478, v1g162107, v1g236608, v1g234533, v1g241559, v1g241689, v1g183679, v1g241841, v1g226738, v1g103092, v1g242730, v1g242938, v1g106836, v1g22912, v1g243437, v1g208718, v1g109726, v1g209987, v1g188073, v1g211676, v1g189485, v1g212312, v1g118846, v1g118966, v1g120143, v1g120890, v1g190857, v1g172038, v1g192713, v1g216823, v1g133, v1g218610, v1g136650, v1g18593, v1g195315, v1g222610, v1g146800, v1g149214, v1g6826, v1g156025, v1g78370, v1g49865, v1g156930, v1g156990, v1g157296 -> Mixed, incl. Chaperone binding, and Heat shock protein 70 family
v1g89529, v1g31464, v1g210694, v1g116689, v1g138673 -> Mucin type O-glycan biosynthesis
v1g79267, v1g233881, v1g233916, v1g178640, v1g198560, v1g86916, v1g180478, v1g162107, v1g236608, v1g234533, v1g241559, v1g241689, v1g183679, v1g241841, v1g226738, v1g103092, v1g242938, v1g106836, v1g22912, v1g243437, v1g208718, v1g109726, v1g188073, v1g189485, v1g212312, v1g118846, v1g118966, v1g172038, v1g216823, v1g218610, v1g18593, v1g195315, v1g222610, v1g146800, v1g156930 -> Mixed, incl. Heat shock protein 70 family, and DnaJ domain, conserved site
v1g32711, v1g83431, v1g25157, v1g116582, v1g127455, v1g140256, v1g143244, v1g152120 -> Endoplasmic reticulum unfolded protein response
v1g84648, v1g90169, v1g91476, v1g236675, v1g96874, v1g97144, v1g232647, v1g103062, v1g242811, v1g104479, v1g109692, v1g114568, v1g118333, v1g213619, v1g214444, v1g127554, v1g43898, v1g13649, v1g129244, v1g217166, v1g7898, v1g132044, v1g136983, v1g139563, v1g5201, v1g226074 -> Mixed, incl. Intrinsic component of the cytoplasmic side of the plasma membrane, and Cell-cell adhesion mediator activity
v1g79267, v1g233881, v1g233916, v1g178640, v1g86916, v1g180478, v1g162107, v1g236608, v1g234533, v1g241689, v1g183679, v1g241841, v1g226738, v1g103092, v1g106836, v1g22912, v1g243437, v1g208718, v1g109726, v1g188073, v1g189485, v1g118846, v1g118966, v1g172038, v1g216823, v1g218610, v1g18593, v1g195315, v1g222610, v1g156930 -> Mixed, incl. Heat shock protein 70 family, and HSP40/DnaJ peptide-binding
v1g84648, v1g90169, v1g91476, v1g97144, v1g104479, v1g114568, v1g118333, v1g127554, v1g43898, v1g129244, v1g132044, v1g139563, v1g5201 -> Intrinsic component of the cytoplasmic side of the plasma membrane, and Cell-cell adhesion mediator activity
v1g90169, v1g104479, v1g114568, v1g127554, v1g43898, v1g139563, v1g5201 -> Intrinsic component of the cytoplasmic side of the plasma membrane, and Cell-cell adhesion mediator activity
v1g79267, v1g233916, v1g234533, v1g241689, v1g226738, v1g106836, v1g22912, v1g243437, v1g109726, v1g188073, v1g189485, v1g118966, v1g172038, v1g216823, v1g218610, v1g195315 -> Heat shock protein 70 family, and HSP40/DnaJ peptide-binding
v1g236675, v1g96874, v1g232647, v1g103062, v1g242811, v1g213619, v1g214444, v1g217166, v1g7898, v1g136983, v1g226074 -> Mostly uncharacterized, incl. Lipoma HMGIC fusion partner-like protein, and Cell-cell adhesion mediator activity
v1g236675, v1g96874, v1g213619, v1g217166, v1g136983, v1g226074 -> Mixed, incl. Cell-cell adhesion mediator activity, and Fibronectin type 3 domain
v1g234533, v1g226738, v1g106836, v1g22912, v1g188073, v1g189485, v1g118966, v1g172038, v1g216823, v1g218610, v1g195315 -> Heat shock protein 70kD, peptide-binding domain superfamily, and HSP40/DnaJ peptide-binding
v1g232647, v1g103062, v1g242811, v1g214444, v1g7898 -> Mixed, incl. Lipoma HMGIC fusion partner-like protein, and FERM C-terminal PH-like domain
v1g234533, v1g189485, v1g118966, v1g218610, v1g195315 -> Heat shock protein 70kD, peptide-binding domain superfamily, and Chaperone DnaJ
v1g237945, v1g80567, v1g197990, v1g239676, v1g200084, v1g89701, v1g239957, v1g90486, v1g91360, v1g93401, v1g144286, v1g202865, v1g241202, v1g97252, v1g54859, v1g101809, v1g20904, v1g242746, v1g106390, v1g109423, v1g208914, v1g187301, v1g244413, v1g169263, v1g189020, v1g212543, v1g213625, v1g122268, v1g172604, v1g192003, v1g230646, v1g128516, v1g217043, v1g136382, v1g175837, v1g143700, v1g145780, v1g6203, v1g5671, v1g6627, v1g9062, v1g224137, v1g224298, v1g9244, v1g154439 -> Mixed, incl. Membrane protein ectodomain proteolysis, and Notch signaling pathway
v1g237945, v1g197990, v1g200084, v1g89701, v1g239957, v1g90486, v1g91360, v1g93401, v1g144286, v1g202865, v1g97252, v1g54859, v1g101809, v1g20904, v1g242746, v1g106390, v1g109423, v1g208914, v1g187301, v1g244413, v1g169263, v1g189020, v1g212543, v1g213625, v1g122268, v1g172604, v1g192003, v1g230646, v1g128516, v1g217043, v1g136382, v1g175837, v1g145780, v1g5671, v1g6627, v1g9062, v1g224137, v1g224298, v1g9244, v1g154439 -> Mixed, incl. Membrane protein ectodomain proteolysis, and Notch signaling pathway
v1g237945, v1g89701, v1g239957, v1g90486, v1g144286, v1g97252, v1g54859, v1g242746, v1g208914, v1g187301, v1g244413, v1g212543, v1g213625, v1g122268, v1g192003, v1g128516, v1g217043, v1g136382, v1g9244, v1g154439 -> Notch signaling pathway, and Homeodomain containing protein PHTF1/2
v1g237945, v1g90486, v1g54859, v1g208914, v1g187301, v1g244413, v1g212543, v1g122268, v1g192003, v1g128516, v1g217043, v1g9244, v1g154439 -> Gamma-secretase complex, and Notch signaling pathway
v1g90486, v1g208914, v1g187301, v1g244413, v1g217043 -> Gamma-secretase complex
v1g54859, v1g212543, v1g122268, v1g192003, v1g128516, v1g154439 -> Notch signaling pathway
v1g89701, v1g239957, v1g144286, v1g242746, v1g136382 -> Homeodomain containing protein PHTF1/2, and Endothelial cell proliferation
